Pentose phosphate pathway - Mameliella alba
KEGG pathway malu00030
Organism: Mameliella alba (Prokaryotes > Bacteria > Alphaproteobacteria > Mameliella)
Projected from a reference pathway through KEGG orthologs, so not all of it need apply to this organism.
Class: Metabolism > Carbohydrate metabolism

The pentose phosphate pathway is a process of glucose turnover that produces NADPH as reducing equivalents and pentoses as essential parts of nucleotides. There are two different phases in the pathway. One is irreversible oxidative phase in which glucose-6P is converted to ribulose-5P by oxidative decarboxylation, and NADPH is generated. The other is reversible non-oxidative phase in which phosphorylated sugars are interconverted to generate xylulose-5P, ribulose-5P, and ribose-5P. Phosphoribosyl pyrophosphate (PRPP) formed from ribose-5P is an activated compound used in the biosynthesis of histidine and purine/pyrimidine nucleotides. This pathway map also shows the Entner-Doudoroff pathway where 6-P-gluconate is dehydrated and then cleaved into pyruvate and glyceraldehyde-3P.

Pentose phosphate pathway, non-oxidative phase, fructose-6P => ribose-5P (module M00007, complete in this genome):
1. D-Fructose 6-phosphate + D-Glyceraldehyde 3-phosphate <=> D-Erythrose 4-phosphate + D-Xylulose 5-phosphate (R01067, EC 2.2.1.1). Catalysed by transketolase: cbbT (KU6B_05370), KU6B_17330, KU6B_17340, tktA (KU6B_28800).
2. D-Erythrose 4-phosphate + D-Fructose 6-phosphate <=> Sedoheptulose 7-phosphate + D-Glyceraldehyde 3-phosphate. Sedoheptulose 7-phosphate + D-Glyceraldehyde 3-phosphate <=> D-Erythrose 4-phosphate + D-Fructose 6-phosphate (R08575, EC 2.2.1.2). Catalysed by transaldolase: tal_1 (KU6B_05400), tal_2 (KU6B_43600).
3. Sedoheptulose 7-phosphate + D-Glyceraldehyde 3-phosphate <=> D-Ribose 5-phosphate + D-Xylulose 5-phosphate (R01641, EC 2.2.1.1). Catalysed by transketolase: cbbT, KU6B_17330, KU6B_17340, tktA.
4. D-Xylulose 5-phosphate <=> D-Ribulose 5-phosphate. D-Ribulose 5-phosphate <=> D-Xylulose 5-phosphate (R01529, EC 5.1.3.1). Catalysed by ribulose-phosphate 3-epimerase: cbbE (KU6B_41530).
5. D-Ribulose 5-phosphate <=> D-Ribose 5-phosphate. D-Ribose 5-phosphate <=> D-Ribulose 5-phosphate (R01056, EC 5.3.1.6). Catalysed by ribose 5-phosphate isomerase A: rpiA (KU6B_35910); ribose 5-phosphate isomerase B: KU6B_52570.

Entner-Doudoroff pathway, glucose-6P => glyceraldehyde-3P + pyruvate (module M00008, complete in this genome):
1. beta-D-Glucose 6-phosphate => D-Glucono-1,5-lactone 6-phosphate. beta-D-Glucose 6-phosphate + NADP+ <=> D-Glucono-1,5-lactone 6-phosphate + NADPH + H+ (R02736, EC 1.1.1.363, 1.1.1.49). Catalysed by glucose-6-phosphate 1-dehydrogenase: zwf (KU6B_31520).
2. D-Glucono-1,5-lactone 6-phosphate => 6-Phospho-D-gluconate. D-Glucono-1,5-lactone 6-phosphate + H2O <=> 6-Phospho-D-gluconate (R02035, EC 3.1.1.31). Catalysed by 6-phosphogluconolactonase: pgl (KU6B_31510).
3. 6-Phospho-D-gluconate => 2-Dehydro-3-deoxy-6-phospho-D-gluconate. 6-Phospho-D-gluconate <=> 2-Dehydro-3-deoxy-6-phospho-D-gluconate + H2O (R02036, EC 4.2.1.12). Catalysed by phosphogluconate dehydratase: KU6B_26530.
4. 2-Dehydro-3-deoxy-6-phospho-D-gluconate <=> D-Glyceraldehyde 3-phosphate + Pyruvate (R05605, EC 4.1.2.14). Catalysed by 2-dehydro-3-deoxyphosphogluconate aldolase / (4S)-4-hydroxy-2-oxoglutarate aldolase: eda_2 (KU6B_26520).

Pentose phosphate pathway (Pentose phosphate cycle) (module M00004, partly present):
1. beta-D-Glucose 6-phosphate => D-Glucono-1,5-lactone 6-phosphate. Reaction R02736 (zwf), as in step 1 of module M00008. Alternatively: beta-D-Glucose 6-phosphate + NAD+ <=> D-Glucono-1,5-lactone 6-phosphate + NADH + H+ (R10907, EC 1.1.1.363). Catalysed by glucose-6-phosphate 1-dehydrogenase: zwf.
2. D-Glucono-1,5-lactone 6-phosphate => 6-Phospho-D-gluconate. Reaction R02035 (pgl), as in step 2 of module M00008.
3. 6-Phospho-D-gluconate => D-Ribulose 5-phosphate. Reaction R01528 or R10221. No gene is listed for this step.
4. D-Ribulose 5-phosphate <=> D-Xylulose 5-phosphate. Reaction R01529 (cbbE), as in step 4 of module M00007.
5. From the product of step 3: D-Ribulose 5-phosphate <=> D-Ribose 5-phosphate. Reaction R01056 (rpiA, KU6B_52570), as in step 5 of module M00007.
6. D-Ribose 5-phosphate + D-Xylulose 5-phosphate <=> Sedoheptulose 7-phosphate + D-Glyceraldehyde 3-phosphate. Reaction R01641 (cbbT, KU6B_17330, KU6B_17340, tktA), as in step 3 of module M00007.
7. Sedoheptulose 7-phosphate + D-Glyceraldehyde 3-phosphate <=> D-Erythrose 4-phosphate + D-Fructose 6-phosphate. Reaction R08575 (tal_1, tal_2), as in step 2 of module M00007.
8. D-Erythrose 4-phosphate + D-Xylulose 5-phosphate <=> D-Fructose 6-phosphate + D-Glyceraldehyde 3-phosphate. Reaction R01067 (cbbT, KU6B_17330, KU6B_17340, tktA), as in step 1 of module M00007.
9. D-Fructose 6-phosphate <=> alpha-D-Glucose 6-phosphate. alpha-D-Glucose 6-phosphate <=> D-Fructose 6-phosphate (R13199, EC 5.3.1.9). Catalysed by glucose-6-phosphate isomerase: pgi (KU6B_31500).
10. alpha-D-Glucose 6-phosphate <=> beta-D-Glucose 6-phosphate (R02739, EC 5.3.1.9). Catalysed by glucose-6-phosphate isomerase: pgi.

Formaldehyde assimilation, ribulose monophosphate pathway (module M00345, partly present):
1. D-Ribulose 5-phosphate + Formaldehyde <=> D-arabino-Hex-3-ulose 6-phosphate. Reaction R05338. No gene is listed for this step.
2. D-arabino-Hex-3-ulose 6-phosphate <=> D-Fructose 6-phosphate. Reaction R05339. No gene is listed for this step.
3. D-Fructose 6-phosphate => D-Fructose 1,6-bisphosphate. ATP + D-Fructose 6-phosphate <=> ADP + D-Fructose 1,6-bisphosphate (R00756, EC 2.7.1.11). Catalysed by 6-phosphofructokinase 2: pfkB (KU6B_00330).
4. D-Fructose 1,6-bisphosphate <=> D-Glyceraldehyde 3-phosphate. D-Fructose 1,6-bisphosphate <=> Glycerone phosphate + D-Glyceraldehyde 3-phosphate (R01068, EC 4.1.2.13). Catalysed by fructose-bisphosphate aldolase, class I: KU6B_30690; fructose-bisphosphate aldolase, class II: KU6B_05390.

Further reactions:
  D-Ribose 5-phosphate <=> 5-Phospho-alpha-D-ribose 1-diphosphate. ATP + D-Ribose 5-phosphate <=> AMP + 5-Phospho-alpha-D-ribose 1-diphosphate (R01049, EC 2.7.6.1). Catalysed by ribose-phosphate pyrophosphokinase: prsA (KU6B_07320).
  2-Dehydro-3-deoxy-D-gluconate => 2-Dehydro-3-deoxy-6-phospho-D-gluconate. ATP + 2-Dehydro-3-deoxy-D-gluconate <=> ADP + 2-Dehydro-3-deoxy-6-phospho-D-gluconate (R01541, EC 2.7.1.45). Catalysed by 2-dehydro-3-deoxygluconokinase: kdgK (KU6B_17110).
  D-Fructose 1,6-bisphosphate => D-Fructose 6-phosphate. D-Fructose 1,6-bisphosphate + H2O <=> D-Fructose 6-phosphate + Orthophosphate (R00762, EC 3.1.3.11). Catalysed by fructose-1,6-bisphosphatase I: cbbF (KU6B_05380); fructose-1,6-bisphosphatase II / sedoheptulose-1,7-bisphosphatase: KU6B_15390.
  alpha-D-Glucose 6-phosphate <=> beta-D-Fructose 6-phosphate (R02740, EC 5.3.1.9). Catalysed by glucose-6-phosphate isomerase: pgi.
  D-Glycerate => 2-Phospho-D-glycerate. D-Glycerate + ATP <=> 2-Phospho-D-glycerate + ADP (R08572, EC 2.7.1.165). Catalysed by glycerate 2-kinase: ttuD2 (KU6B_26100), KU6B_40070.
  D-Glucono-1,5-lactone => D-Gluconic acid. D-Glucono-1,5-lactone + H2O <=> D-Gluconic acid (R01519, EC 3.1.1.17). Catalysed by gluconolactonase: KU6B_34730, KU6B_41060.
  D-Ribose <=> D-Ribose 5-phosphate. ATP + D-Ribose <=> ADP + D-Ribose 5-phosphate (R01051, EC 2.7.1.15). Catalysed by ribokinase: rbsK (KU6B_54650).
  alpha-D-Ribose 1-phosphate <=> D-Ribose 5-phosphate (R01057, EC 5.4.2.2, 5.4.2.7). Catalysed by phosphoglucomutase: pgm (KU6B_51990); phosphopentomutase: deoB (KU6B_44570).
  2-Deoxy-D-ribose 1-phosphate <=> 2-Deoxy-D-ribose 5-phosphate (R02749, EC 5.4.2.7). Catalysed by phosphopentomutase: deoB.
  2-Deoxy-D-ribose 5-phosphate <=> D-Glyceraldehyde 3-phosphate. 2-Deoxy-D-ribose 5-phosphate <=> D-Glyceraldehyde 3-phosphate + Acetaldehyde (R01066, EC 4.1.2.4). Catalysed by deoxyribose-phosphate aldolase: deoC (KU6B_07630).
  Deoxyribose <=> 2-Deoxy-D-ribose 5-phosphate. 2-Deoxy-D-ribose 5-phosphate + ADP <=> Deoxyribose + ATP (R02750, EC 2.7.1.15). Catalysed by ribokinase: rbsK.
  D-Ribose 1,5-bisphosphate => 5-Phospho-alpha-D-ribose 1-diphosphate. D-Ribose 1,5-bisphosphate + ATP <=> 5-Phospho-alpha-D-ribose 1-diphosphate + ADP (R06836, EC 2.7.4.23). Catalysed by ribose 1,5-bisphosphokinase: phnN (KU6B_45420).

Modules complete in this genome:
  PRPP biosynthesis, ribose-5P => PRPP (M00005)
  Pentose phosphate pathway, non-oxidative phase, fructose-6P => ribose-5P (M00007)
  Entner-Doudoroff pathway, glucose-6P => glyceraldehyde-3P + pyruvate (M00008)
